Organism: Caballeronia terrestris. Proteins placed by automatic annotation (unreviewed entries).

Member: phosphoenolpyruvate carboxykinase (GTP) (EC 4.1.1.32). Genes: pckG (AWB67_03742, A0A158JEG7)
  oxaloacetate + GTP = phosphoenolpyruvate + GDP + CO2 [RHEA:10388]
Member: pyruvate, water dikinase (EC 2.7.9.2). Genes: AWB67_04083 (A0A158JN97), AWB67_06905 (A0A158KXF1)
  pyruvate + ATP + H2O = phosphoenolpyruvate + AMP + phosphate + 2 H(+) [RHEA:11364]
Member: glucose-6-phosphate isomerase (EC 5.3.1.9). Genes: pgi (AWB67_03564, A0A158J9Z3)
  alpha-D-glucose 6-phosphate = beta-D-fructose 6-phosphate [RHEA:11816]
Member: triose-phosphate isomerase (EC 5.3.1.1). Genes: tpiA (AWB67_01448, A0A158H1X6)
  D-glyceraldehyde 3-phosphate = dihydroxyacetone phosphate [RHEA:18585]

Pathway: gluconeogenesis (carbohydrate biosynthesis) in Caballeronia terrestris.
